Lipid IV(A) biosynthesis in Vibrio hangzhouensis

Class: Glycolipid biosynthesis. Proteins placed by automatic annotation (unreviewed entries).

Sub-pathway: lipid IV(A) from (3R)-3-hydroxytetradecanoyl-[acyl-carrier-protein] and UDP-N-acetyl-alpha-D-glucosamine
Step 1 of 6: acyl-[acyl-carrier-protein]--UDP-N-acetylglucosamine O-acyltransferase (EC 2.3.1.129). Genes: lpxA (SAMN04488244_12329, A0A1H6BLL8)
  a (3R)-hydroxyacyl-[ACP] + UDP-N-acetyl-alpha-D-glucosamine = a UDP-3-O-[(3R)-3-hydroxyacyl]-N-acetyl-alpha-D-glucosamine + holo-[ACP] [RHEA:67812]
Step 2 of 6: UDP-3-O-acyl-N-acetylglucosamine deacetylase (EC 3.5.1.108). Genes: lpxC (SAMN04488244_107117, A0A1H5XLP9)
  a UDP-3-O-[(3R)-3-hydroxyacyl]-N-acetyl-alpha-D-glucosamine + H2O = a UDP-3-O-[(3R)-3-hydroxyacyl]-alpha-D-glucosamine + acetate [RHEA:67816]
Step 4 of 6: UDP-2,3-diacylglucosamine diphosphatase (EC 3.6.1.54). Genes: lpxH (SAMN04488244_110122, A0A1H5Z169)
  UDP-2-N,3-O-bis[(3R)-3-hydroxytetradecanoyl]-alpha-D-glucosamine + H2O = 2-N,3-O-bis[(3R)-3-hydroxytetradecanoyl]-alpha-D-glucosaminyl 1-phosphate + UMP + 2 H(+) [RHEA:25213]
Step 6 of 6: tetraacyldisaccharide 4'-kinase (EC 2.7.1.130). Genes: lpxK (SAMN04488244_11053, A0A1H5YXS7)
  a lipid A disaccharide + ATP = a lipid IVA + ADP + H(+) [RHEA:67840]
